Organism: Corynebacterium yudongzhengii. Proteins placed by automatic annotation (unreviewed entries).

Sub-pathway: D-glyceraldehyde 3-phosphate and beta-D-fructose 6-phosphate from D-ribose 5-phosphate and D-xylulose 5-phosphate (non-oxidative stage)
Step 2 of 3: transaldolase (EC 2.2.1.2). Genes: tal (DF222_02600, A0A2U1T8E3)
  D-sedoheptulose 7-phosphate + D-glyceraldehyde 3-phosphate = D-erythrose 4-phosphate + beta-D-fructose 6-phosphate [RHEA:17053]

Sub-pathway: D-ribulose 5-phosphate from D-glucose 6-phosphate (oxidative stage)
Step 1 of 3: glucose-6-phosphate dehydrogenase (NADP(+)) (EC 1.1.1.49); glucose-6-phosphate dehydrogenase [NAD(P)(+)] (EC 1.1.1.363). Genes: zwf (DF222_02595, A0A2U1T8B9)
  D-glucose 6-phosphate + NADP(+) = 6-phospho-D-glucono-1,5-lactone + NADPH + H(+) [RHEA:15841]
Step 2 of 3: 6-phosphogluconolactonase (EC 3.1.1.31). Genes: pgl (DF222_02585, A0A2U1T8D9)
  6-phospho-D-glucono-1,5-lactone + H2O = 6-phospho-D-gluconate + H(+) [RHEA:12556]
Step 3 of 3: phosphogluconate dehydrogenase (NADP(+)-dependent, decarboxylating) (EC 1.1.1.44). Genes: DF222_03010 (A0A2U1T8H9)
  6-phospho-D-gluconate + NADP(+) = D-ribulose 5-phosphate + CO2 + NADPH [RHEA:10116]

Pathway: pentose phosphate pathway (carbohydrate degradation) in Corynebacterium yudongzhengii.
